Dimethylallyl diphosphate biosynthesis in Neisseria bacilliformis ATCC BAA-1200

Class: Isoprenoid biosynthesis. Proteins placed by automatic annotation (unreviewed entries).

Sub-pathway: dimethylallyl diphosphate from (2E)-4-hydroxy-3-methylbutenyl diphosphate
Step 1 of 1: 4-hydroxy-3-methylbut-2-enyl diphosphate reductase (EC 1.17.7.4). Genes: ispH (HMPREF9123_0439, F2B9R7)
  dimethylallyl diphosphate + 2 oxidized [2Fe-2S]-[ferredoxin] + H2O = (2E)-4-hydroxy-3-methylbut-2-enyl diphosphate + 2 reduced [2Fe-2S]-[ferredoxin] + 2 H(+) [RHEA:24825]
  isopentenyl diphosphate + 2 oxidized [2Fe-2S]-[ferredoxin] + H2O = (2E)-4-hydroxy-3-methylbut-2-enyl diphosphate + 2 reduced [2Fe-2S]-[ferredoxin] + 2 H(+) [RHEA:24488]
